Glycerophospholipid metabolism in Perlucidibaca piscinae DSM 21586
Subsystem of EMBL GEMs Perlucidibaca piscinae DSM 21586, a genome-scale metabolic model of Perlucidibaca piscinae DSM 21586. It holds 107 reactions and 16 genes.
The model file names no subsystems; reactions are grouped by the subsystem or pathway that their identifiers have in BiGG, VMH, KEGG or MetaCyc, so a group may be only a fragment of its pathway.

1. 2-acyl-glycerophospho-ethanolamine acyltransferase (n-C14:0)
   2-Acyl-sn-glycero-3-phosphoethanolamine (n-C14:0) + ATP + Tetradecanoate (n-C14:0) -> AMP + Phosphatidylethanolamine (ditetradecanoyl, n-C14:0) + Diphosphate  (cytosol)
   Genes: WP_022956821.1 or WP_026913205.1

2. 2-acyl-glycerophospho-ethanolamine acyltransferase (n-C14:1)
   2-Acyl-sn-glycero-3-phosphoethanolamine (n-C14:1) + ATP + Tetradecenoate (n-C14:1) -> AMP + Phosphatidylethanolamine (ditetradec-7-enoyl, n-C14:1) + Diphosphate  (cytosol)
   Genes: WP_022956821.1 or WP_026913205.1

3. 2-acyl-glycerophospho-ethanolamine acyltransferase (n-C16:0), EC 2.3.1.40
   2-Acyl-sn-glycero-3-phosphoethanolamine (n-C16:0) + ATP + Hexadecanoate (n-C16:0) -> AMP + Phosphatidylethanolamine (dihexadecanoyl, n-C16:0) + Diphosphate  (cytosol)
   Genes: WP_022956821.1 or WP_026913205.1

4. Acyl-(acyl carrier protein):phosphate acyltransferase (C12:0)
   Dodecanoyl-ACP (n-C12:0ACP) + H+ + Phosphate -> Acyl carrier protein + Dodecanoly-phosphate (n-C12:0)  (cytosol)
   Genes: WP_022956362.1 and WP_022956365.1

5. Acyl-phosphate:glycerol-3-phosphate acyltransferase (C12:0)
   Dodecanoly-phosphate (n-C12:0) + Glycerol 3-phosphate -> 1-dodecanoyl-sn-glycerol 3-phosphate + H+ + Phosphate  (cytosol)
   Genes: WP_022955013.1

6. 1-tetradecanoyl-sn-glycerol 3-phosphate O-acyltransferase (n-C12:0), EC 2.3.1.51
   1-dodecanoyl-sn-glycerol 3-phosphate + Dodecanoyl-ACP (n-C12:0ACP) -> Acyl carrier protein + 1,2-didodecanoyl-sn-glycerol 3-phosphate  (cytosol)
   Genes: WP_026913205.1

7. CDP-diacylglycerol synthetase (n-C12:0), EC 2.7.7.41
   CTP + H+ + 1,2-didodecanoyl-sn-glycerol 3-phosphate -> CDP-1,2-didodecanoylglycerol + Diphosphate  (cytosol)
   Genes: WP_022956520.1

8. Phosphatidylglycerol synthase (n-C12:0), EC 2.7.8.5
   CDP-1,2-didodecanoylglycerol + Glycerol 3-phosphate -> CMP + H+ + Phosphatidylglycerophosphate (didodecanoyl, n-C12:0)  (cytosol)
   Genes: WP_022956337.1

9. Phosphatidylglycerol phosphate phosphatase (n-C14:0), EC 3.1.3.27
   H2O + Phosphatidylglycerophosphate (didodecanoyl, n-C12:0) -> Phosphatidylglycerol (didodecanoyl, n-C12:0) + Phosphate  (cytosol)
   Genes: WP_022955467.1

10. Phosphatidylserine syntase (n-C12:0), EC 2.7.8.8
   CDP-1,2-didodecanoylglycerol + L-Serine -> CMP + H+ + Phosphatidylserine (didodecanoyl, n-C12:0)  (cytosol)
   Genes: WP_022956969.1

11. Phosphatidylserine decarboxylase (n-C12:0), EC 4.1.1.65
   H+ + Phosphatidylserine (didodecanoyl, n-C12:0) -> CO2 + Phosphatidylethanolamine (didodecanoyl, n-C12:0)  (cytosol)
   Genes: WP_022954950.1

12. Acyl-(acyl carrier protein):phosphate acyltransferase (C14:0)
   H+ + Myristoyl-ACP (n-C14:0ACP) + Phosphate -> Acyl carrier protein + Tetradecanoyl-phosphate (n-C14:0)  (cytosol)
   Genes: WP_022956362.1 and WP_022956365.1

13. Acyl-phosphate:glycerol-3-phosphate acyltransferase (C14:0)
   Glycerol 3-phosphate + Tetradecanoyl-phosphate (n-C14:0) -> 1-tetradecanoyl-sn-glycerol 3-phosphate + H+ + Phosphate  (cytosol)
   Genes: WP_022955013.1

14. 1-tetradecanoyl-sn-glycerol 3-phosphate O-acyltransferase (n-C14:0), EC 2.3.1.51
   1-tetradecanoyl-sn-glycerol 3-phosphate + Myristoyl-ACP (n-C14:0ACP) -> Acyl carrier protein + 1,2-ditetradecanoyl-sn-glycerol 3-phosphate  (cytosol)
   Genes: WP_026913205.1

15. CDP-diacylglycerol synthetase (n-C14:0), EC 2.7.7.41
   CTP + H+ + 1,2-ditetradecanoyl-sn-glycerol 3-phosphate -> CDP-1,2-ditetradecanoylglycerol + Diphosphate  (cytosol)
   Genes: WP_022956520.1

16. Phosphatidylglycerol synthase (n-C14:0)
   CDP-1,2-ditetradecanoylglycerol + Glycerol 3-phosphate -> CMP + H+ + Phosphatidylglycerophosphate (ditetradecanoyl, n-C14:0)  (cytosol)

17. Phosphatidylglycerol phosphate phosphatase (n-C14:0)
   H2O + Phosphatidylglycerophosphate (ditetradecanoyl, n-C14:0) -> Phosphatidylglycerol (ditetradecanoyl, n-C14:0) + Phosphate  (cytosol)
   Genes: WP_022955467.1

18. Acyl-(acyl carrier protein):phosphate acyltransferase (C14:1)
   H+ + Phosphate + Cis-tetradec-7-enoyl-[acyl-carrier protein] (n-C14:1) -> Acyl carrier protein + Tetradecanoyl-phosphate (n-C14:1)  (cytosol)
   Genes: WP_022956362.1 and WP_022956365.1

19. Acyl-phosphate:glycerol-3-phosphate acyltransferase (C14:1)
   Glycerol 3-phosphate + Tetradecanoyl-phosphate (n-C14:1) -> 1-tetradec-7-enoyl-sn-glycerol 3-phosphate + H+ + Phosphate  (cytosol)
   Genes: WP_022955013.1

20. 1-tetradec-7-enoyl-sn-glycerol 3-phosphate O-acyltransferase (n-C14:1), EC 2.3.1.51
   1-tetradec-7-enoyl-sn-glycerol 3-phosphate + Cis-tetradec-7-enoyl-[acyl-carrier protein] (n-C14:1) -> Acyl carrier protein + 1,2-ditetradec-7-enoyl-sn-glycerol 3-phosphate  (cytosol)
   Genes: WP_026913205.1

21. CDP-diacylglycerol synthetase (n-C14:1), EC 2.7.7.41
   CTP + H+ + 1,2-ditetradec-7-enoyl-sn-glycerol 3-phosphate -> CDP-1,2-ditetradec-7-enoylglycerol + Diphosphate  (cytosol)
   Genes: WP_022956520.1

22. Phosphatidylglycerol synthase (n-C14:1)
   CDP-1,2-ditetradec-7-enoylglycerol + Glycerol 3-phosphate -> CMP + H+ + Phosphatidylglycerophosphate (ditetradec-7-enoyl, n-C14:1)  (cytosol)

23. Phosphatidylglycerol phosphate phosphatase (n-C14:1)
   H2O + Phosphatidylglycerophosphate (ditetradec-7-enoyl, n-C14:1) -> Phosphatidylglycerol (ditetradec-7-enoyl, n-C14:1) + Phosphate  (cytosol)
   Genes: WP_022955467.1

24. Acyl-(acyl carrier protein):phosphate acyltransferase (C16:0)
   H+ + Palmitoyl-ACP (n-C16:0ACP) + Phosphate -> Acyl carrier protein + Hexadecanoyl-phosphate (n-C16:0)  (cytosol)
   Genes: WP_022956362.1 and WP_022956365.1

25. Acyl-phosphate:glycerol-3-phosphate acyltransferase (C16:0)
   Glycerol 3-phosphate + Hexadecanoyl-phosphate (n-C16:0) -> 1-hexadecanoyl-sn-glycerol 3-phosphate + H+ + Phosphate  (cytosol)
   Genes: WP_022955013.1

26. 1-hexadecanoyl-sn-glycerol 3-phosphate O-acyltransferase (n-C16:0), EC 2.3.1.51
   1-hexadecanoyl-sn-glycerol 3-phosphate + Palmitoyl-ACP (n-C16:0ACP) -> Acyl carrier protein + 1,2-dihexadecanoyl-sn-glycerol 3-phosphate  (cytosol)
   Genes: WP_022956278.1 or WP_022956763.1 or WP_026913205.1

27. CDP-diacylglycerol synthetase (n-C16:0), EC 2.7.7.41
   CTP + H+ + 1,2-dihexadecanoyl-sn-glycerol 3-phosphate -> CDP-1,2-dihexadecanoylglycerol + Diphosphate  (cytosol)
   Genes: WP_022956520.1

28. Phosphatidylglycerol synthase (n-C16:0), EC 2.7.8.5
   CDP-1,2-dihexadecanoylglycerol + Glycerol 3-phosphate -> CMP + H+ + Phosphatidylglycerophosphate (dihexadecanoyl, n-C16:0)  (cytosol)
   Genes: WP_022956337.1

29. Phosphatidylglycerol phosphate phosphatase (n-C16:0), EC 3.1.3.27
   H2O + Phosphatidylglycerophosphate (dihexadecanoyl, n-C16:0) -> Phosphatidylglycerol (dihexadecanoyl, n-C16:0) + Phosphate  (cytosol)
   Genes: WP_022955467.1

30. Phosphatidylserine syntase (n-C16:0), EC 2.7.8.8
   CDP-1,2-dihexadecanoylglycerol + L-Serine -> CMP + H+ + Phosphatidylserine (dihexadecanoyl, n-C16:0)  (cytosol)
   Genes: WP_022956969.1

31. Phosphatidylserine decarboxylase (n-C16:0), EC 4.1.1.65
   H+ + Phosphatidylserine (dihexadecanoyl, n-C16:0) -> CO2 + Phosphatidylethanolamine (dihexadecanoyl, n-C16:0)  (cytosol)
   Genes: WP_022954950.1

32. Acyl-(acyl carrier protein):phosphate acyltransferase (C16:1)
   H+ + Cis-hexadec-9-enoyl-[acyl-carrier protein] (n-C16:1) + Phosphate -> Acyl carrier protein + Hexadecanoyl-phosphate (n-C16:1)  (cytosol)
   Genes: WP_022956362.1 and WP_022956365.1

33. Acyl-phosphate:glycerol-3-phosphate acyltransferase (C16:1)
   Glycerol 3-phosphate + Hexadecanoyl-phosphate (n-C16:1) -> 1-hexadec-9-enoyl-sn-glycerol 3-phosphate + H+ + Phosphate  (cytosol)
   Genes: WP_022955013.1

34. 1-hexadec-7-enoyl-sn-glycerol 3-phosphate O-acyltransferase (n-C16:1), EC 2.3.1.51
   1-hexadec-9-enoyl-sn-glycerol 3-phosphate + Cis-hexadec-9-enoyl-[acyl-carrier protein] (n-C16:1) -> Acyl carrier protein + 1,2-dihexadec-9-enoyl-sn-glycerol 3-phosphate  (cytosol)
   Genes: WP_022956278.1 or WP_026913205.1

35. CDP-diacylglycerol synthetase (n-C16:1), EC 2.7.7.41
   CTP + H+ + 1,2-dihexadec-9-enoyl-sn-glycerol 3-phosphate -> CDP-1,2-dihexadec-9-enoylglycerol + Diphosphate  (cytosol)
   Genes: WP_022956520.1

36. Phosphatidylglycerol synthase (n-C16:1), EC 2.7.8.5
   CDP-1,2-dihexadec-9-enoylglycerol + Glycerol 3-phosphate -> CMP + H+ + Phosphatidylglycerophosphate (dihexadec-9-enoyl, n-C16:1)  (cytosol)
   Genes: WP_022956337.1

37. Phosphatidylglycerol phosphate phosphatase (n-C16:1), EC 3.1.3.27
   H2O + Phosphatidylglycerophosphate (dihexadec-9-enoyl, n-C16:1) -> Phosphatidylglycerol (dihexadec-9-enoyl, n-C16:1) + Phosphate  (cytosol)
   Genes: WP_022955467.1

38. Phosphatidylserine syntase (n-C16:1), EC 2.7.8.8
   CDP-1,2-dihexadec-9-enoylglycerol + L-Serine -> CMP + H+ + Phosphatidylserine (dihexadec-9-enoyl, n-C16:1)  (cytosol)
   Genes: WP_022956969.1

39. Phosphatidylserine decarboxylase (n-C16:1), EC 4.1.1.65
   H+ + Phosphatidylserine (dihexadec-9-enoyl, n-C16:1) -> CO2 + Phosphatidylethanolamine (dihexadec-9enoyl, n-C16:1)  (cytosol)
   Genes: WP_022954950.1

40. Acyl-(acyl carrier protein):phosphate acyltransferase (C18:0)
   H+ + Octadecanoyl-ACP (n-C18:0ACP) + Phosphate -> Acyl carrier protein + Octadecanoyl-phosphate (n-C18:0)  (cytosol)
   Genes: WP_022956362.1 and WP_022956365.1

41. Acyl-phosphate:glycerol-3-phosphate acyltransferase (C18:0)
   Glycerol 3-phosphate + Octadecanoyl-phosphate (n-C18:0) -> 1-octadecanoyl-sn-glycerol 3-phosphate + H+ + Phosphate  (cytosol)
   Genes: WP_022955013.1

42. 1-octadecanoyl-sn-glycerol 3-phosphate O-acyltransferase (n-C18:0), EC 2.3.1.51
   1-octadecanoyl-sn-glycerol 3-phosphate + Octadecanoyl-ACP (n-C18:0ACP) -> Acyl carrier protein + 1,2-dioctadecanoyl-sn-glycerol 3-phosphate  (cytosol)
   Genes: WP_022956278.1 or WP_026913205.1

43. CDP-diacylglycerol synthetase (n-C18:0), EC 2.7.7.41
   CTP + H+ + 1,2-dioctadecanoyl-sn-glycerol 3-phosphate -> CDP-1,2-dioctadecanoylglycerol + Diphosphate  (cytosol)
   Genes: WP_022956520.1

44. Phosphatidylglycerol synthase (n-C18:0), EC 2.7.8.5
   CDP-1,2-dioctadecanoylglycerol + Glycerol 3-phosphate -> CMP + H+ + Phosphatidylglycerophosphate (dioctadecanoyl, n-C18:0)  (cytosol)
   Genes: WP_022956337.1

45. Phosphatidylglycerol phosphate phosphatase (n-C18:0), EC 3.1.3.27
   H2O + Phosphatidylglycerophosphate (dioctadecanoyl, n-C18:0) -> Phosphatidylglycerol (dioctadecanoyl, n-C18:0) + Phosphate  (cytosol)
   Genes: WP_022955467.1

46. Phosphatidylserine syntase (n-C18:0), EC 2.7.8.8
   CDP-1,2-dioctadecanoylglycerol + L-Serine -> CMP + H+ + Phosphatidylserine (dioctadecanoyl, n-C18:0)  (cytosol)
   Genes: WP_022956969.1

47. Phosphatidylserine decarboxylase (n-C18:0), EC 4.1.1.65
   H+ + Phosphatidylserine (dioctadecanoyl, n-C18:0) -> CO2 + Phosphatidylethanolamine (dioctadecanoyl, n-C18:0)  (cytosol)
   Genes: WP_022954950.1

48. Acyl-(acyl carrier protein):phosphate acyltransferase (C18:1)
   H+ + Cis-octadec-11-enoyl-[acyl-carrier protein] (n-C18:1) + Phosphate -> Acyl carrier protein + Octadecanoyl-phosphate (n-C18:1)  (cytosol)
   Genes: WP_022956362.1 and WP_022956365.1

49. Acyl-phosphate:glycerol-3-phosphate acyltransferase (C18:1)
   Glycerol 3-phosphate + Octadecanoyl-phosphate (n-C18:1) -> 1-octadec-11-enoyl-sn-glycerol 3-phosphate + H+ + Phosphate  (cytosol)
   Genes: WP_022955013.1

50. 1-octadec-7-enoyl-sn-glycerol 3-phosphate O-acyltransferase (n-C18:1), EC 2.3.1.51
   1-octadec-11-enoyl-sn-glycerol 3-phosphate + Cis-octadec-11-enoyl-[acyl-carrier protein] (n-C18:1) -> Acyl carrier protein + 1,2-dioctadec-11-enoyl-sn-glycerol 3-phosphate  (cytosol)
   Genes: WP_022956278.1 or WP_026913205.1

51. CDP-diacylglycerol synthetase (n-C18:1), EC 2.7.7.41
   CTP + H+ + 1,2-dioctadec-11-enoyl-sn-glycerol 3-phosphate -> CDP-1,2-dioctadec-11-enoylglycerol + Diphosphate  (cytosol)
   Genes: WP_022956520.1

52. Phosphatidylglycerol synthase (n-C18:1), EC 2.7.8.5
   CDP-1,2-dioctadec-11-enoylglycerol + Glycerol 3-phosphate -> CMP + H+ + Phosphatidylglycerophosphate (dioctadec-11-enoyl, n-C18:1)  (cytosol)
   Genes: WP_022956337.1

53. Phosphatidylglycerol phosphate phosphatase (n-C18:1), EC 3.1.3.27
   H2O + Phosphatidylglycerophosphate (dioctadec-11-enoyl, n-C18:1) -> Phosphatidylglycerol (dioctadec-11-enoyl, n-C18:1) + Phosphate  (cytosol)
   Genes: WP_022955467.1

54. Phosphatidylserine syntase (n-C18:1), EC 2.7.8.8
   CDP-1,2-dioctadec-11-enoylglycerol + L-Serine -> CMP + H+ + Phosphatidylserine (dioctadec-11-enoyl, n-C18:1)  (cytosol)
   Genes: WP_022956969.1

55. Phosphatidylserine decarboxylase (n-C18:1), EC 4.1.1.65
   H+ + Phosphatidylserine (dioctadec-11-enoyl, n-C18:1) -> CO2 + Phosphatidylethanolamine (dioctadec-11-enoyl, n-C18:1)  (cytosol)
   Genes: WP_022954950.1

56. Glycerol-3-phosphate acyltransferase (C12:0), EC 2.3.1.15
   Dodecanoyl-ACP (n-C12:0ACP) + Glycerol 3-phosphate -> 1-dodecanoyl-sn-glycerol 3-phosphate + Acyl carrier protein  (cytosol)
   Genes: WP_084682911.1

57. Glycerol-3-phosphate acyltransferase (C16:0), EC 2.3.1.15
   Glycerol 3-phosphate + Palmitoyl-ACP (n-C16:0ACP) -> 1-hexadecanoyl-sn-glycerol 3-phosphate + Acyl carrier protein  (cytosol)
   Genes: WP_084682911.1

58. Glycerol-3-phosphate acyltransferase (C16:1), EC 2.3.1.15
   Glycerol 3-phosphate + Cis-hexadec-9-enoyl-[acyl-carrier protein] (n-C16:1) -> 1-hexadec-9-enoyl-sn-glycerol 3-phosphate + Acyl carrier protein  (cytosol)
   Genes: WP_084682911.1

59. Glycerol-3-phosphate acyltransferase (C18:0), EC 2.3.1.15
   Glycerol 3-phosphate + Octadecanoyl-ACP (n-C18:0ACP) -> 1-octadecanoyl-sn-glycerol 3-phosphate + Acyl carrier protein  (cytosol)
   Genes: WP_084682911.1

60. Glycerol-3-phosphate acyltransferase (C18:1), EC 2.3.1.15
   Glycerol 3-phosphate + Cis-octadec-11-enoyl-[acyl-carrier protein] (n-C18:1) -> 1-octadec-11-enoyl-sn-glycerol 3-phosphate + Acyl carrier protein  (cytosol)
   Genes: WP_084682911.1

61. Phosphatidylglycerol phosphate phosphatase (periplasm, n-C14:0), EC 3.1.3.27
   H2O + Phosphatidylglycerophosphate (didodecanoyl, n-C12:0) -> Phosphatidylglycerol (didodecanoyl, n-C12:0) + Phosphate  (periplasm)
   Genes: WP_022955467.1

62. Cardiolipin synthase (periplasmic, n-C12:0)
   2 Phosphatidylglycerol (didodecanoyl, n-C12:0) <-> Cardiolipin (tetradodecanoyl, n-C12:0) + Glycerol  (periplasm)
   Genes: WP_084682867.1

63. Cardiolipin hydrolase (periplasm, n-C12:0)
   Cardiolipin (tetradodecanoyl, n-C12:0) + H2O -> H+ + 1,2-didodecanoyl-sn-glycerol 3-phosphate + Phosphatidylglycerol (didodecanoyl, n-C12:0)  (periplasm)

64. Phospholipase A2 (phosphatidate, n-C12:0) (periplasm), EC 3.1.1.4
   H2O + 1,2-didodecanoyl-sn-glycerol 3-phosphate -> 1-dodecanoyl-sn-glycerol 3-phosphate + Dodecanoate (n-C12:0) + H+  (periplasm)

65. Lysophospholipase L1 (2-acylglycerophosphotidate, n-C12:0) (periplasm), EC 3.1.1.5
   1-dodecanoyl-sn-glycerol 3-phosphate + H2O -> Dodecanoate (n-C12:0) + Glycerol 3-phosphate + H+  (periplasm)
   Genes: WP_026913241.1 or WP_084682898.1

66. Cardiolipin synthase (periplasmic, n-C14:0)
   2 Phosphatidylglycerol (ditetradecanoyl, n-C14:0) <-> Cardiolipin (tetratetradecanoyl, n-C14:0) + Glycerol  (periplasm)
   Genes: WP_084682867.1

67. Cardiolipin hydrolase (periplasm, n-C14:0)
   Cardiolipin (tetratetradecanoyl, n-C14:0) + H2O -> H+ + 1,2-ditetradecanoyl-sn-glycerol 3-phosphate + Phosphatidylglycerol (ditetradecanoyl, n-C14:0)  (periplasm)

68. Phospholipase A2 (phosphatidate, n-C14:0) (periplasm), EC 3.1.1.4
   H2O + 1,2-ditetradecanoyl-sn-glycerol 3-phosphate -> 1-tetradecanoyl-sn-glycerol 3-phosphate + H+ + Tetradecanoate (n-C14:0)  (periplasm)

69. Lysophospholipase L1 (2-acylglycerophosphotidate, n-C14:0) (periplasm), EC 3.1.1.5
   1-tetradecanoyl-sn-glycerol 3-phosphate + H2O -> Glycerol 3-phosphate + H+ + Tetradecanoate (n-C14:0)  (periplasm)
   Genes: WP_026913241.1 or WP_084682898.1

70. Cardiolipin synthase (periplasmic, n-C14:1)
   2 Phosphatidylglycerol (ditetradec-7-enoyl, n-C14:1) <-> Cardiolipin (tetratetradec-7-enoyl, n-C14:1) + Glycerol  (periplasm)
   Genes: WP_084682867.1

71. Cardiolipin hydrolase (periplasm, n-C14:1)
   Cardiolipin (tetratetradec-7-enoyl, n-C14:1) + H2O -> H+ + 1,2-ditetradec-7-enoyl-sn-glycerol 3-phosphate + Phosphatidylglycerol (ditetradec-7-enoyl, n-C14:1)  (periplasm)

72. Phospholipase A2 (phosphatidate, n-C14:1) (periplasm), EC 3.1.1.4
   H2O + 1,2-ditetradec-7-enoyl-sn-glycerol 3-phosphate -> 1-tetradec-7-enoyl-sn-glycerol 3-phosphate + H+ + Tetradecenoate (n-C14:1)  (periplasm)

73. Lysophospholipase L1 (2-acylglycerophosphotidate, n-C14:1) (periplasm), EC 3.1.1.5
   1-tetradec-7-enoyl-sn-glycerol 3-phosphate + H2O -> Glycerol 3-phosphate + H+ + Tetradecenoate (n-C14:1)  (periplasm)
   Genes: WP_026913241.1 or WP_084682898.1

74. Cardiolipin synthase (periplasmic, n-C16:0)
   2 Phosphatidylglycerol (dihexadecanoyl, n-C16:0) <-> Cardiolipin (tetrahexadecanoyl, n-C16:0) + Glycerol  (periplasm)
   Genes: WP_084682867.1

75. Cardiolipin hydrolase (periplasm, n-C16:0)
   Cardiolipin (tetrahexadecanoyl, n-C16:0) + H2O -> H+ + 1,2-dihexadecanoyl-sn-glycerol 3-phosphate + Phosphatidylglycerol (dihexadecanoyl, n-C16:0)  (periplasm)

76. Phospholipase A2 (phosphatidate, n-C16:0) (periplasm), EC 3.1.1.4
   H2O + 1,2-dihexadecanoyl-sn-glycerol 3-phosphate -> 1-hexadecanoyl-sn-glycerol 3-phosphate + H+ + Hexadecanoate (n-C16:0)  (periplasm)

77. Lysophospholipase L1 (2-acylglycerophosphotidate, n-C16:0) (periplasm), EC 3.1.1.5
   1-hexadecanoyl-sn-glycerol 3-phosphate + H2O -> Glycerol 3-phosphate + H+ + Hexadecanoate (n-C16:0)  (periplasm)
   Genes: WP_026913241.1 or WP_084682898.1

78. Cardiolipin synthase (periplasmic, n-C16:1)
   2 Phosphatidylglycerol (dihexadec-9-enoyl, n-C16:1) <-> Cardiolipin (tetrahexadec-9-enoyl, n-C16:1) + Glycerol  (periplasm)
   Genes: WP_084682867.1

79. Cardiolipin hydrolase (periplasm, n-C16:1)
   Cardiolipin (tetrahexadec-9-enoyl, n-C16:1) + H2O -> H+ + 1,2-dihexadec-9-enoyl-sn-glycerol 3-phosphate + Phosphatidylglycerol (dihexadec-9-enoyl, n-C16:1)  (periplasm)

80. Phospholipase A2 (phosphatidate, n-C16:1) (periplasm)
   H2O + 1,2-dihexadec-9-enoyl-sn-glycerol 3-phosphate -> 1-hexadec-9-enoyl-sn-glycerol 3-phosphate + H+ + Hexadecenoate (n-C16:1)  (periplasm)

81. Lysophospholipase L1 (2-acylglycerophosphotidate, n-C16:1) (periplasm)
   1-hexadec-9-enoyl-sn-glycerol 3-phosphate + H2O -> Glycerol 3-phosphate + H+ + Hexadecenoate (n-C16:1)  (periplasm)
   Genes: WP_026913241.1 or WP_084682898.1

82. Cardiolipin synthase (periplasmic, n-C18:0)
   2 Phosphatidylglycerol (dioctadecanoyl, n-C18:0) <-> Cardiolipin (tetraoctadecanoyl, n-C18:0) + Glycerol  (periplasm)
   Genes: WP_084682867.1

83. Cardiolipin hydrolase (periplasm, n-C18:0)
   Cardiolipin (tetraoctadecanoyl, n-C18:0) + H2O -> H+ + 1,2-dioctadecanoyl-sn-glycerol 3-phosphate + Phosphatidylglycerol (dioctadecanoyl, n-C18:0)  (periplasm)

84. Phospholipase A2 (phosphatidate, n-C18:0) (periplasm), EC 3.1.1.4
   H2O + 1,2-dioctadecanoyl-sn-glycerol 3-phosphate -> 1-octadecanoyl-sn-glycerol 3-phosphate + H+ + Octadecanoate (n-C18:0)  (periplasm)

85. Lysophospholipase L1 (2-acylglycerophosphotidate, n-C18:0) (periplasm), EC 3.1.1.5
   1-octadecanoyl-sn-glycerol 3-phosphate + H2O -> Glycerol 3-phosphate + H+ + Octadecanoate (n-C18:0)  (periplasm)
   Genes: WP_026913241.1 or WP_084682898.1

86. Cardiolipin synthase (periplasmic, n-C18:1)
   2 Phosphatidylglycerol (dioctadec-11-enoyl, n-C18:1) <-> Cardiolipin (tetraoctadec-11-enoyl, n-C18:1) + Glycerol  (periplasm)
   Genes: WP_084682867.1

87. Cardiolipin hydrolase (periplasm, n-C18:1)
   Cardiolipin (tetraoctadec-11-enoyl, n-C18:1) + H2O -> H+ + 1,2-dioctadec-11-enoyl-sn-glycerol 3-phosphate + Phosphatidylglycerol (dioctadec-11-enoyl, n-C18:1)  (periplasm)

88. Phospholipase A2 (phosphatidate, n-C18:1) (periplasm)
   H2O + 1,2-dioctadec-11-enoyl-sn-glycerol 3-phosphate -> 1-octadec-11-enoyl-sn-glycerol 3-phosphate + H+ + Octadecenoate (n-C18:1)  (periplasm)

89. Lysophospholipase L1 (2-acylglycerophosphotidate, n-C18:1) (periplasm)
   1-octadec-11-enoyl-sn-glycerol 3-phosphate + H2O -> Glycerol 3-phosphate + H+ + Octadecenoate (n-C18:1)  (periplasm)
   Genes: WP_026913241.1 or WP_084682898.1

90. Phosphatidylglycerol phosphate phosphatase (periplasm, n-C14:0)
   H2O + Phosphatidylglycerophosphate (ditetradecanoyl, n-C14:0) -> Phosphatidylglycerol (ditetradecanoyl, n-C14:0) + Phosphate  (periplasm)
   Genes: WP_022955467.1

91. Phosphatidylglycerol phosphate phosphatase (periplasm, n-C14:1)
   H2O + Phosphatidylglycerophosphate (ditetradec-7-enoyl, n-C14:1) -> Phosphatidylglycerol (ditetradec-7-enoyl, n-C14:1) + Phosphate  (periplasm)
   Genes: WP_022955467.1

92. Phosphatidylglycerol phosphate phosphatase (periplasm, n-C16:0), EC 3.1.3.27
   H2O + Phosphatidylglycerophosphate (dihexadecanoyl, n-C16:0) -> Phosphatidylglycerol (dihexadecanoyl, n-C16:0) + Phosphate  (periplasm)
   Genes: WP_022955467.1

93. Phosphatidylglycerol phosphate phosphatase (periplasm, n-C16:1), EC 3.1.3.27
   H2O + Phosphatidylglycerophosphate (dihexadec-9-enoyl, n-C16:1) -> Phosphatidylglycerol (dihexadec-9-enoyl, n-C16:1) + Phosphate  (periplasm)
   Genes: WP_022955467.1

94. Phosphatidylglycerol phosphate phosphatase (periplasm, n-C18:0), EC 3.1.3.27
   H2O + Phosphatidylglycerophosphate (dioctadecanoyl, n-C18:0) -> Phosphatidylglycerol (dioctadecanoyl, n-C18:0) + Phosphate  (periplasm)
   Genes: WP_022955467.1

95. Phosphatidylglycerol phosphate phosphatase (periplasm, n-C18:1), EC 3.1.3.27
   H2O + Phosphatidylglycerophosphate (dioctadec-11-enoyl, n-C18:1) -> Phosphatidylglycerol (dioctadec-11-enoyl, n-C18:1) + Phosphate  (periplasm)
   Genes: WP_022955467.1

96. Phospholipase A1 (phosphatidylethanolamine, n-C14:0) (periplasm)
   H2O + Phosphatidylethanolamine (ditetradecanoyl, n-C14:0) -> 2-Acyl-sn-glycero-3-phosphoethanolamine (n-C14:0) + H+ + Tetradecanoate (n-C14:0)  (periplasm)

97. Phospholipase A1 (phosphatidylethanolamine, n-C14:1) (periplasm)
   H2O + Phosphatidylethanolamine (ditetradec-7-enoyl, n-C14:1) -> 2-Acyl-sn-glycero-3-phosphoethanolamine (n-C14:1) + H+ + Tetradecenoate (n-C14:1)  (periplasm)

98. Phospholipase A2 (phosphatidylethanolamine, n-C12:0) (periplasm)
   H2O + Phosphatidylethanolamine (didodecanoyl, n-C12:0) -> 1-Acyl-sn-glycero-3-phosphoethanolamine (n-C12:0) + Dodecanoate (n-C12:0) + H+  (periplasm)

99. Lysophospholipase L1 (2-acylglycerophosphoethanolamine, n-C12:0) (periplasm)
   1-Acyl-sn-glycero-3-phosphoethanolamine (n-C12:0) + H2O -> Dodecanoate (n-C12:0) + Sn-Glycero-3-phosphoethanolamine + H+  (periplasm)
   Genes: WP_026913241.1 or WP_084682898.1

100. Phospholipase A2 (phosphatidylethanolamine, n-C16:0) (periplasm)
   H2O + Phosphatidylethanolamine (dihexadecanoyl, n-C16:0) -> 1-Acyl-sn-glycero-3-phosphoethanolamine (n-C16:0) + H+ + Hexadecanoate (n-C16:0)  (periplasm)

101. Lysophospholipase L1 (2-acylglycerophosphoethanolamine, n-C16:0) (periplasm)
   1-Acyl-sn-glycero-3-phosphoethanolamine (n-C16:0) + H2O -> Sn-Glycero-3-phosphoethanolamine + H+ + Hexadecanoate (n-C16:0)  (periplasm)
   Genes: WP_026913241.1 or WP_084682898.1

102. Phospholipase A2 (phosphatidylethanolamine, n-C16:1) (periplasm)
   H2O + Phosphatidylethanolamine (dihexadec-9enoyl, n-C16:1) -> 1-Acyl-sn-glycero-3-phosphoethanolamine (n-C16:1) + H+ + Hexadecenoate (n-C16:1)  (periplasm)

103. Lysophospholipase L1 (2-acylglycerophosphoethanolamine, n-C16:1) (periplasm)
   1-Acyl-sn-glycero-3-phosphoethanolamine (n-C16:1) + H2O -> Sn-Glycero-3-phosphoethanolamine + H+ + Hexadecenoate (n-C16:1)  (periplasm)
   Genes: WP_026913241.1 or WP_084682898.1

104. Phospholipase A2 (phosphatidylethanolamine, n-C18:0) (periplasm)
   H2O + Phosphatidylethanolamine (dioctadecanoyl, n-C18:0) -> 1-Acyl-sn-glycero-3-phosphoethanolamine (n-C18:0) + H+ + Octadecanoate (n-C18:0)  (periplasm)

105. Lysophospholipase L1 (2-acylglycerophosphoethanolamine, n-C18:0) (periplasm)
   1-Acyl-sn-glycero-3-phosphoethanolamine (n-C18:0) + H2O -> Sn-Glycero-3-phosphoethanolamine + H+ + Octadecanoate (n-C18:0)  (periplasm)
   Genes: WP_026913241.1 or WP_084682898.1

106. Phospholipase A2 (phosphatidylethanolamine, n-C18:1) (periplasm)
   H2O + Phosphatidylethanolamine (dioctadec-11-enoyl, n-C18:1) -> 1-Acyl-sn-glycero-3-phosphoethanolamine (n-C18:1) + H+ + Octadecenoate (n-C18:1)  (periplasm)

107. Lysophospholipase L1 (2-acylglycerophosphoethanolamine, n-C18:1) (periplasm)
   1-Acyl-sn-glycero-3-phosphoethanolamine (n-C18:1) + H2O -> Sn-Glycero-3-phosphoethanolamine + H+ + Octadecenoate (n-C18:1)  (periplasm)
   Genes: WP_026913241.1 or WP_084682898.1